Chloroalkane and chloroalkene degradation in unclassified Alistipes (metagenomic species pangenome msp_1727)
Subsystem of Gut microbiome atlas model msp_1727, a genome-scale metabolic model of unclassified Alistipes (metagenomic species pangenome msp_1727). It holds 6 reactions.
The model file names no subsystems; reactions are grouped by the subsystem or pathway that their identifiers have in BiGG, VMH, KEGG or MetaCyc, so a group may be only a fragment of its pathway.

- H2O + 3-Chloroallyl aldehyde -> 3 H+ + trans-3-Chloroacrylic acid in the cytosol. rxn03552 (EC 1.2.1.3), no gene assigned.
- H2O + Dutch liquid <-> H+ + Cl- + 2-Chloroethanol in the cytosol. 1,2-Dichloroethane halidohydrolase (EC 3.8.1.5), no gene assigned.
- H2O + trans-1,3-Dichloropropene <-> H+ + Cl- + trans-3-Chloro-2-propene-1-ol in the cytosol. trans-1,3-Dichloropropene chlorohydrolase (EC 3.8.1.5), no gene assigned.
- H2O + cis-1,3-Dichloropropene <-> H+ + Cl- + cis-3-Chloro-2-propene-1-ol in the cytosol. cis-1,3-Dichloropropene chlorohydrolase (EC 3.8.1.5), no gene assigned.
- H2O + NAD + 2-Chloroethanal -> NADH + 2 H+ + Chloroacetic acid in the cytosol. Chloroacetaldehyde:NAD+ oxidoreductase (EC 1.2.1.3), no gene assigned.
- H2O + cis-3-Chloroallyl aldehyde -> 3 H+ + cis-3-Chloroacrylic acid in the cytosol. rxn06890 (EC 1.2.1.3), no gene assigned.